1-deoxy-D-xylulose 5-phosphate biosynthesis in Streptomyces seoulensis

Class: Metabolic intermediate biosynthesis. Proteins placed by automatic annotation (unreviewed entries).

Sub-pathway: 1-deoxy-D-xylulose 5-phosphate from D-glyceraldehyde 3-phosphate and pyruvate
Step 1 of 1: 1-deoxy-D-xylulose-5-phosphate synthase (EC 2.2.1.7). Genes: dxs (D0Z67_22915, A0A4P6TZB6), dxs (D0Z67_24840, A0A4V1A034)
  D-glyceraldehyde 3-phosphate + pyruvate + H(+) = 1-deoxy-D-xylulose 5-phosphate + CO2 [RHEA:12605]
